# Fusarium oxysporum f. sp. cubense tropical race 4 54006 (II5) (Fusoxcub1)

Carbohydrate-active enzymes of this genome, by CAZy family (JGI protein ids).
Taxonomy ID: 1089451
Lineage: cellular organisms; Eukaryota; Opisthokonta; Fungi; Dikarya; Ascomycota; saccharomyceta; Pezizomycotina; leotiomyceta; sordariomyceta; Sordariomycetes; Hypocreomycetidae; Hypocreales; Nectriaceae; Fusarium; Fusarium oxysporum species complex; Fusarium odoratissimum
PMID: 29898984
Glycoside Hydrolases (GH) in 429 proteins; GlycosylTransferases (GT) in 181 proteins; Polysaccharide Lyases (PL) in 30 proteins; Carbohydrate Esterases (CE) in 40 proteins; Auxiliary Activitys (AA) in 102 proteins; Carbohydrate-Binding Modules (CBM) in 96 proteins

GH1
  3520
  7273
  116
  20284
  13852
  11498
  3521
GH2
  19374
  18021
  11958
  13370
  18385
  5247
  14412
  14017
  7851
  13770
GH3
  14197
  18667
  14196
  16181
  15769
  19914
  6687
  6890
  13285
  19489
  4927
  7263
  16180
  18073
  14378
  13284
  5022
  8833
  14194
  14195
  8852
  19916
  13571
  16445
  5388
  8099
  5365
  19915
  9387
  5614
  13805
  14198
  16607
  14107
  3534
GH5
  8815
  14312
  10038
  20595
  1646
  9923
  8138
  13880
  19376
  189
  7807
  11956
  14769
  18913
  8058
  7307
  5130
  13830
  6595
  8346
GH5+CBM1
  7446
GH7
  8327
  7056
GH7+CBM1
  1548
  1547
  1549
  1550
GH10
  7549
  6744
  7542
GH10+CBM1
  6100
GH11
  22193
  11248
  13588
  22194
GH12
  16743
  16742
  13756
  15638
  7523
GH13
  933
  932
  14329
  18438
  13980
  14526
  13981
  14328
  14527
  16432
  6289
  14528
GH13+GH133
  4768
  4767
GH15
  1203
  1204
GH15+CBM20
  10085
  14849
GH16
  15995
  7468
  7702
  4875
  11528
  10097
  4140
  7469
  10860
  14480
  16888
  14261
  15167
  10810
  10859
  6472
  21248
  5666
  15168
  10861
  15166
  20028
  14478
  11118
  15165
  14243
  11124
  10862
  9379
  4948
  21124
  13998
  6591
  9104
  16028
  14479
  9362
  5852
GH17
  20619
  904
  11339
  15845
  21122
  11683
  11340
GH18
  4039
  2413
  15436
  14073
  13525
  17142
  1194
  12080
  2414
  5137
  3631
  1193
  16720
  19353
  21669
GH18+CBM18
  5811
GH20
  3611
  848
  849
  16552
  847
  4215
GH24
  13978
  14374
GH27
  21766
  8039
  21768
  21767
GH27+CBM35
  11459
GH27+CBMnc
  7297
GH28
  7351
  5320
  20544
  11194
  7352
  16383
  6518
  6559
  3457
  11992
  5119
  17845
  18134
GH29
  19664
  9821
GH30
  19695
  6466
GH31
  19619
  8021
  21544
  21158
  18180
  11910
  20597
  8834
  8454
  15431
GH32
  15978
  21753
  8867
  16505
  5295
  16770
  19276
  16766
GH32+CBM38
  16504
GH33
  13412
GH35
  5879
  11445
  14399
  16529
  4214
  7531
  7530
  3491
GH36
  2222
  13709
  2221
  2223
  16617
  13419
  2220
GH37
  2671
  2670
  18870
  2669
GH38
  10938
GH39
  5091
  20677
  18178
  11303
GH43
  10411
  6359
  6633
  12418
  6805
  21808
  7831
  19375
  10252
  5098
  10253
  10251
  7011
  16528
  6467
  6804
GH43+CBM35
  15678
  6761
GH43+CBM6
  4983
GH43+CBM91
  13580
  5982
  22269
  5325
  19723
  3596
  8034
  4216
  4982
  22403
GH43+CBMnc
  18143
GH45+CBM1
  5668
  5667
GH47
  14217
  1472
  16527
  22023
  14797
  13210
  1473
  86
  14798
  2520
  13209
  2748
  16479
GH49
  11916
GH51
  6424
  19709
  12001
GH53
  7532
  3562
GH54+CBM42
  14303
GH55
  20969
  19947
  19946
GH55+CBM50
  13972
GH62
  11905
GH63
  14951
  14950
GH64
  7997
  22445
  4141
  5756
GH65+CBMnc
  6530
GH67
  19698
  13594
GH71
  13539
  13688
GH71+CBM24+CBM24
  18179
GH71+CBM24+CBM24+CBM24
  19702
GH72
  3034
  15323
GH72+CBM43
  21828
  21831
  21829
  21830
GH74
  7354
GH75
  17276
  8345
GH76
  14501
  7053
  11690
  4860
  9116
  6067
  9115
  12835
  6068
  7052
  9673
GH78
  13490
  6828
  1343
  21558
  6778
  5011
  11495
  6162
  7283
  19436
  16446
  21553
  19486
  3435
  5016
  7350
GH79
  8014
  16502
  6827
GH81
  8477
  8476
  8475
GH88
  4959
  8035
  10625
GH93
  3535
  13557
  3490
  11447
  7022
  19462
GH95
  3472
  13854
GH105
  11292
  17860
  4988
  9388
GH114
  2650
  7302
  662
GH115
  18449
  17969
  20618
  18450
GH125
  17321
  17322
  8298
  8880
GH127
  11307
  626
GH128
  17793
  2109
  6471
  17298
GH132
  665
  664
  4355
GH134
  5891
  5892
GH139
  15943
GH142
  7536
GH146
  6980
GH152
  9145
GH154
  14964
  14963
  4958
  10623
GH162
  7277
GH172
  16772
GHnc
  3056
  10504
  13778
  16484
  2133
  6808
  3054
  7322
  9177
  3055
GT1
  2375
  5368
  5012
  16294
  10381
  17492
  8107
  22330
  10382
  3680
  13781
  22329
  362
  19096
  7550
  2805
  10383
  9787
  18360
  2802
  152
GT2
  16741
  8073
  18019
  5965
  5108
  3098
  5966
  22137
  16935
  19826
  869
  870
  16740
  5962
  871
  3099
  11125
  872
  22162
  13489
  16934
  22166
  5963
  4549
  6589
  22161
  13162
  7919
  3097
  9446
  17144
  5964
  7920
  15754
  22165
GT3
  10955
  10956
GT4
  6523
  17688
  2434
  17691
  3791
  17689
  6525
  17687
  163
  17690
  17280
  6524
GT8
  11827
  3394
  5239
  12245
  3634
  17959
  3609
  17960
  22010
  22011
GT15
  11598
  7771
  4703
  12279
GT17
  18867
  18643
GT20
  15878
  15298
  10996
  15877
  10995
  10997
  15296
  15299
  15295
  15297
  15879
GT21
  15458
GT22
  19028
  19029
  10747
  4610
  10748
  19030
  19027
  941
  19026
  19031
  10746
  4611
GT24
  15851
GT31
  11178
  10978
  11177
GT32
  10513
  17982
  9631
  14286
  20973
  7820
GT33
  11715
GT34
  10812
  17595
  17594
  10811
GT35
  11751
  11752
GT39
  1486
  10428
  1487
  356
GT41
  22067
  22070
  22068
  22069
  22066
GT48
  15841
GT50
  21086
GT57
  5547
  18890
GT58
  4694
GT59
  4713
  4712
GT62
  10885
  10888
  10886
  17355
  3059
  3058
GT64
  17587
  16309
GT66
  1875
GT69
  1488
  10590
  16979
GT71
  14177
  15724
  7071
GT76
  21201
GT90
  9424
  3278
  565
  20308
  8177
  3585
  566
GTnc
  1980
  19736
  13629
  3670
  13488
  2794
  6726
  15484
  3671
  9103
  7467
  21101
  6470
  15677
  11246
PL1
  18129
  210
  17630
  7278
  16244
  21250
  13879
  13755
  22388
  16524
  21125
PL1+CBM1
  9793
PL3
  16523
  13939
  14502
  5781
  7457
  7116
PL4
  15171
  7387
  1422
  15170
PL9
  10093
  7183
PL11
  8013
PL26
  7019
PL42
  22387
  9824
  9823
CE1
  6504
  3559
CE1+CBM1
  20608
CE2
  22338
CE4
  17865
  17864
  16473
  18786
  18017
  18015
  1805
CE5
  13312
  17020
  272
  6321
  16365
  13311
  6495
  7353
  5677
  19644
  6969
CE8
  15776
  12025
  5319
CE8+CE8+CE8+CE8
  17635
CE9
  8849
  8850
  8851
CE12
  9837
  16184
  9435
  13944
CE16
  13583
  5807
  9925
CEnc
  21396
AA1
  8239
  21543
  9908
  6082
  21658
  7357
  8238
  3954
  6400
  15025
  16239
  11909
  14272
  7310
  3953
  6401
  6672
  21656
  16009
  6402
  11707
  3952
  21150
  3955
  16240
AA2
  9926
  913
  5415
AA3
  11577
  14461
  16348
  15697
  9343
  14462
  7380
  15942
  10154
  8860
  18362
  8025
  9342
  3410
  7098
  18820
  3478
  16091
  15421
  19636
  18173
  12028
  18821
  13601
  7218
  15941
  9757
  11848
  9275
AA4
  17820
  9477
AA5
  7470
  18406
AA6
  580
AA7
  3526
  17677
  13146
AA8
  20705
AA8+AA3
  14454
  13945
AA8+AA3+CBM1
  18166
AA9
  10203
  7942
  13654
  6521
  6743
  22238
  22376
  10202
  13597
  13918
  15184
  16815
AA9+CBM1
  14322
  15917
AA9+CBM18
  4542
AA11
  15228
  18284
  2477
  5717
AA12
  21221
  7518
  14027
  7517
AA13
  17792
AA14
  16909
AA16
  19767
  19768
CBM1
  6432
  6267
CBM1+GH10
  9901
CBM1+GH5
  14273
CBM1+GH6
  13593
CBM1+PL3
  2894
CBM13
  16449
CBM18+CBM18+CBM18
  11885
  17850
CBM18+CBM18+CBM18+CBM18+CBM18+CBM18
  17851
CBM18+CBM18+GH18
  18292
  17849
CBM18+CE4+CBM18
  15642
CBM18+CE4+CBM18+CBM18
  19827
  17145
CBM18+GH16
  7703
CBM18+GH18
  21670
  11884
CBM21
  19747
  11424
  11425
  19746
  19750
  19744
  19749
  19745
  19748
CBM32+AA5
  9244
  5245
  16179
CBM38+GH32
  16767
CBM48
  2657
  2655
  12228
CBM48+GH13
  17432
CBM50
  16131
  7336
  22107
  18293
  16695
CBM50+CBM50
  13845
  14135
CBM50+CBM50+CBM18+GH18
  11944
  11026
CBM50+CBM50+CBM50
  14162
CBM50+CBM50+CBM50+CBM50
  11028
CBM63
  16983
  3663
  19725
CBMnc
  3572
  12229